Pathway: Teichoic acid biosynthesis - Carboxydothermus hydrogenoformans
KEGG pathway chy00552
Organism: Carboxydothermus hydrogenoformans (Prokaryotes > Bacteria > Clostridia > Carboxydothermus)
The steps and any description are KEGG's general ones. This genome's genes are matched to them by orthology.
Class: Metabolism > Glycan biosynthesis and metabolism

Teichoic acids (TAs) are a class of cell surface glycopolymers found in the cell wall of Gram-positive bacteria. They are anionic polymers consisting of glycerol phosphate (GroP) or ribitol phosphate (RboP) repeat units linked by phosphodiester bonds. There are two types of teichoic acids: wall teichoic acid (WTA), which is attached to peptidoglycan by a disaccharide linkage unit, and lipoteichoic acid (LTA), which is attached to the plasma membrane by the Glc-DAG anchor. The repat units of both WTA and LTA may further be modified by glycosyl residues and/or D-alanine esters, generating structural variations.

[Reactions]
di-trans,poly-cis-Undecaprenyl diphosphate => di-trans,poly-cis-Undecaprenyl phosphate. di-trans,poly-cis-Undecaprenyl diphosphate + H2O <=> di-trans,poly-cis-Undecaprenyl phosphate + Orthophosphate (R05627, EC 3.6.1.27). Catalysed by undecaprenyl-diphosphatase: CHY_1158; undecaprenyl-diphosphatase: CHY_1850.
UDP-N-acetyl-D-glucosamine + di-trans,poly-cis-Undecaprenyl phosphate => N-Acetyl-alpha-D-glucosaminyl-diphospho-ditrans,octacis-undecaprenol. UDP-N-acetyl-D-glucosamine + di-trans,poly-cis-Undecaprenyl phosphate <=> N-Acetyl-alpha-D-glucosaminyl-diphospho-ditrans,octacis-undecaprenol + UMP (R12859, EC 2.7.8.33). Catalysed by UDP-GlcNAc:undecaprenyl-phosphate/decaprenyl-phosphate GlcNAc-1-phosphate transferase: tagO (CHY_2588).
N-Acetyl-alpha-D-glucosaminyl-diphospho-ditrans,octacis-undecaprenol + UDP-N-acetyl-D-mannosamine => N-Acetyl-beta-D-mannosaminyl-(1->4)-N-acetyl-alpha-D-glucosaminyl-diphospho-ditrans,octacis-undecaprenol. UDP-N-acetyl-D-mannosamine + N-Acetyl-alpha-D-glucosaminyl-diphospho-ditrans,octacis-undecaprenol <=> N-Acetyl-beta-D-mannosaminyl-(1->4)-N-acetyl-alpha-D-glucosaminyl-diphospho-ditrans,octacis-undecaprenol + UDP (R06129, EC 2.4.1.187). Catalysed by N-acetylglucosaminyldiphosphoundecaprenol N-acetyl-beta-D-mannosaminyltransferase: CHY_2585.
N-Acetyl-beta-D-mannosaminyl-(1->4)-N-acetyl-alpha-D-glucosaminyl-diphospho-ditrans,octacis-undecaprenol + CDP-glycerol => 4-O-[(2R)-1-Glycerophospho]-N-acetyl-beta-D-mannosaminyl-(1->4)-N-acetyl-alpha-D-glucosaminyl-diphospho-ditrans,octacis-undecaprenol. CDP-glycerol + N-Acetyl-beta-D-mannosaminyl-(1->4)-N-acetyl-alpha-D-glucosaminyl-diphospho-ditrans,octacis-undecaprenol <=> CMP + 4-O-[(2R)-1-Glycerophospho]-N-acetyl-beta-D-mannosaminyl-(1->4)-N-acetyl-alpha-D-glucosaminyl-diphospho-ditrans,octacis-undecaprenol (R12860, EC 2.7.8.44). Catalysed by teichoic acid glycerol-phosphate primase: CHY_2587.
UDP-D-glucose + 1,2-Diacyl-sn-glycerol => beta-Glc-DAG. UDP-D-glucose + 1,2-Diacyl-sn-glycerol <=> UDP + beta-Glc-DAG (R12898, EC 2.4.1.315). Catalysed by processive 1,2-diacylglycerol beta-glucosyltransferase: CHY_1043.
UDP-D-glucose + beta-Glc-DAG => Glc2-DAG. UDP-D-glucose + beta-Glc-DAG <=> UDP + Glc2-DAG (R12899, EC 2.4.1.315). Catalysed by processive 1,2-diacylglycerol beta-glucosyltransferase: CHY_1043.
UDP-D-glucose + 1,2-Diacyl-sn-glycerol => alpha-Glc-DAG. UDP-D-glucose + 1,2-Diacyl-sn-glycerol <=> UDP + alpha-Glc-DAG (R12902, EC 2.4.1.337). Catalysed by 1,2-diacylglycerol 3-alpha-glucosyltransferase: CHY_1041.

[Other genes on the map]
CHY_2591: putative transcriptional regulator [K01005; EC 2.7.8.-]

[Compounds on the reference map, across all species]
UDP-N-acetyl-alpha-D-glucosamine; Choline; D-Alanine; CDP-choline; Phosphatidylglycerol; CDP-glycerol; Choline phosphate; 1,2-Diacyl-sn-glycerol; CDP-ribitol; di-trans,poly-cis-Undecaprenyl diphosphate; UDP-2-acetamido-4-dehydro-2,6-dideoxyglucose; di-trans,poly-cis-Undecaprenyl phosphate; N-Acetyl-beta-D-mannosaminyl-(1->4)-N-acetyl-alpha-D-glucosaminyl-diphospho-ditrans,octacis-undecaprenol; UDP-D-glucose; UDP-D-galactose; UDP-N-acetyl-D-glucosamine; UDP-N-acetyl-D-galactosamine; UDP-N-acetyl-D-mannosamine; beta-GlcNAc-P-undecaprenol; N-Acetyl-alpha-D-glucosaminyl-diphospho-ditrans,octacis-undecaprenol; 4-O-[(2R)-1-Glycerophospho]-N-acetyl-beta-D-mannosaminyl-(1->4)-N-acetyl-alpha-D-glucosaminyl-diphospho-ditrans,octacis-undecaprenol; PolyGroP-WTA; alpha-Glycosylated WTA; Und-PP-GlcNAc-ManNAc-GroP-RboP; PolyRboP-WTA; beta-Glycosylated WTA; (Ala)1 (Glc)1 (GlcNAc)1 (Gro)1 (ManNAc)1 (Rib-ol)2 (*)1 (P)3 (PP-Und)1; (GlcNAc)1 (Gro)2 (ManNAc)1 (P)2 (PP-Und)1; (GlcNAc)1 (Gro)2 (ManNAc)1 (Rib-ol)1 (*)1 (P)3 (PP-Und)1; alpha-O-GlcNAcylated WTA; (Ala)1 (GlcNAc)2 (Gro)2 (ManNAc)1 (Rib-ol)1 (*)1 (P)3 (PP-Und)1; beta-O-GlcNAcylated WTA; (Ala)1 (GlcNAc)2 (Gro)2 (ManNAc)1 (Rib-ol)1 (*)1 (P)3 (PP-Und)1; (GlcNAc)2 (Gro)2 (ManNAc)1 (Rib-ol)1 (*)1 (P)3 (PP-Und)1; (Ala)1 (GlcNAc)2 (Gro)2 (ManNAc)1 (Rib-ol)1 (*)1 (P)3 (PP-Und)1; (Ala)1 (Glc)1 (GlcNAc)1 (Gro)2 (ManNAc)1 (*)1 (P)2 (PP-Und)1; beta-Glc-DAG; Glc2-DAG; GroP-Glc2DAG; Polyglycerolphosphate lipoteichoic acid; (DAG)1 (Glc)2 (GlcNAc)1 (Gro)2 (*)1 (P)2; (Ala)1 (DAG)1 (Glc)2 (GlcNAc)1 (Gro)2 (*)1 (P)2; alpha-Glc-DAG; GalGlc-DAG; GroP-Gal-Glc-DAG; Polyglycerolphosphate lipoteichoic acid; Und-P-Gal; (DAG)1 (Gal)2 (Glc)1 (Gro)2 (*)1 (P)2; (Ala)1 (DAG)1 (Gal)2 (Glc)1 (Gro)2 (*)1 (P)2; UDP-AATGal; (FucNAc4N)1 (PP-Und)1; (FucNAc4N)1 (Glc)1 (PP-Und)1; (FucNAc4N)1 (Glc)1 (Rib-ol)1 (P)1 (PP-Und)1; (FucNAc4N)1 (GalNAc)1 (Glc)1 (Rib-ol)1 (P)1 (PP-Und)1; (FucNAc4N)1 (GalNAc)2 (Glc)1 (Rib-ol)1 (P)1 (PP-Und)1; (Cho)1 (FucNAc4N)1 (GalNAc)2 (Glc)1 (Rib-ol)1 (P)2 (PP-Und)1; (Cho)2 (FucNAc4N)1 (GalNAc)2 (Glc)1 (Rib-ol)1 (P)3 (PP-Und)1; (Cho)4 (FucNAc4N)2 (GalNAc)4 (Glc)2 (Rib-ol)2 (*)1 (P)6 (PP-Und)1; (Cho)4 (DAG)1 (FucNAc4N)2 (GalNAc)4 (Glc)3 (Rib-ol)2 (*)1 (P)6

[Related pathways]
Glycerolipid metabolism; Terpenoid backbone biosynthesis
